EMBL GEMs Corynebacterium frankenforstense DSM 45800 ST18, a genome-scale metabolic model of Corynebacterium frankenforstense DSM 45800 ST18: subsystems with one or two reactions
The model file names no subsystems; reactions are grouped by the subsystem or pathway that their identifiers have in BiGG, VMH, KEGG or MetaCyc, so a group may be only a fragment of its pathway.

Aromatic Acid Breakdown
- H+ [periplasm] + 3 Hydroxyphenylacetic acid [periplasm] => H+ [cytosol] + 3 Hydroxyphenylacetic acid [cytosol]. HPA permease, encoded by WP_075664407.1.
- H+ + NADH + O2 + 3 Hydroxyphenylacetic acid => H2O + NAD+ + 3-4-Dihydroxyphenylacetate in the cytosol. HPA monooxygenase (EC 1.14.14.9), encoded by WP_075663852.1 and WP_075664449.1.

Aromatic Compounds Degradation, B Ketoadipate pathway
- Succinyl-CoA + 3-Oxoadipate => 3-Oxoadipyl-CoA + Succinate in the cytosol. 3-oxoadipate CoA-transferase (EC 2.8.3.6), no gene assigned.

Benzoate degradation
- CoA + 3-Oxoadipyl-CoA => Acetyl-CoA + Succinyl-CoA in the cytosol. 3-oxoadipyl-CoA thiolase (EC 2.3.1.174), encoded by WP_075664980.1.

Urea cycle and metabolism of amino groups
- 4-Aminobutanal + H2O + NADP+ => 4-Aminobutanoate + 2 H+ + NADPH in the cytosol. 4-Aminobutyraldehyde:NAD+ oxidoreductase (EC 1.2.1.3), encoded by WP_075663730.1.

Aminosugars metabolism
- N-Acetyl-D-glucosamine 6-phosphate <=> N-Acetyl-D-glucosamine 1-phosphate in the cytosol. Phosphoacetylglucosamine mutase (EC 5.4.2.3), encoded by WP_075663274.1.

Carbohydrate Metabolism
- (S)-2-Acetolactate + H+ => CO2 + R Acetoin in the cytosol. Acetolactate decarboxylase (EC 4.1.1.5), encoded by WP_075663623.1.

Butanoate metabolism
- NADP+ + R Acetoin => H+ + NADPH + Diacetyl in the cytosol. Acetoin dehydrogenase, encoded by WP_075663372.1.
- CO2 + H2O <=> H+ + Bicarbonate in the cytosol. HCO3 equilibration reaction (EC 4.2.1.1), encoded by WP_083666956.1 (can also be spontaneous).

Nucleotide Metabolism
- AMP + Inorganic triphosphate <=> ADP + Diphosphate in the cytosol. Adenylate kinase (Inorganic triphosphate) (EC 2.7.4.3), encoded by WP_075663252.1.
- H+ + H2O + 5-Methylcytosine <=> Ammonium + Thymine in the cytosol. 5-Methylcytosine aminohydrolase (EC 3.5.4.1), encoded by WP_075663057.1.

Thiamine metabolism
- 5-amino-1-(5-phospho-D-ribosyl)imidazole + 2 H+ => 4-Amino-5-hydroxymethyl-2-methylpyrimidine + Glycolaldehyde + Phosphate in the cytosol. 4 amino 5 hydroxymethyl 2 methylpyrimidine synthetase, no gene assigned.

Coenzymes and prosthetic groups
- 5-amino-1-(5-phospho-D-ribosyl)imidazole + H2O => 4-Amino-5-hydroxymethyl-2-methylpyrimidine + Glycolaldehyde + 0.5 O2 + Phosphate in the cytosol. 4 amino 5 hydroxymethyl 2 methylpyrimidine synthetase, no gene assigned.

IMP Biosynthesis
- 5-amino-1-(5-phospho-D-ribosyl)imidazole + CO2 <=> 5-amino-1-(5-phospho-D-ribosyl)imidazole-4-carboxylate + H+ in the cytosol. Phosphoribosylaminoimidazole carboxylase (EC 4.1.1.21), encoded by (WP_075663367.1 and WP_075663368.1) or (WP_075663367.1 and WP_075663386.1).

Ubiquinone Biosynthesis
- 2-Demethylmenaquinone 8 + S-Adenosyl-L-methionine + H+ => S-Adenosyl-L-homocysteine + Menaquinol 8 in the cytosol. S-adenosylmethione:2-demthylmenaquinone methyltransferase (menaquinone 8), encoded by WP_075663185.1.

Starch metabolism
- 199 H2O + Amylose (n=300 repeat units, alpha-1,4-glc) => 100 D-Glucose + 100 Maltose in the extracellular space. Amylose hydrolysis by alpha-1,4-amylase, encoded by WP_075664001.1.

Carbohydrates and related molecules
- L-Arabinose + H+ + NADPH <=> NADP+ + L Arabinitol in the cytosol. Arabinose reductase (EC 1.1.1.2, 1.1.1.21), encoded by WP_075664394.1.
- H2O + Formamide => Formate + Ammonium in the cytosol. FORAMD (EC 3.5.1.49), no gene assigned.

Glycine, serine and threonine metabolism
- Betaine aldehyde + H2O + NAD+ => Glycine betaine + 2 H+ + NADH in the cytosol. Betaine-aldehyde dehydrogenase (EC 1.2.1.8), encoded by WP_075663587.1.
- Glycine + H+ + Lipoylprotein => CO2 + S Aminomethyldihydrolipoylprotein in the cytosol. Glycine-cleavage complex (EC 1.4.4.2), encoded by WP_075664242.1.

Alternate Carbon and Nitrogen source, Amines and Polyamines Metabolism
- Betaine aldehyde + H2O + NADP+ => Glycine betaine + 2 H+ + NADPH in the cytosol. Betaine-aldehyde dehydrogenase (EC 1.2.1.8), encoded by WP_075663587.1.

Other Amino Acid Metabolism
- Choline + NAD+ => Betaine aldehyde + H+ + NADH in the cytosol. Choline dehydrogenase (EC 1.1.1.1), encoded by WP_075664120.1.

Pyrimidine metabolism
- CTP + H+ + H2O => Ammonium + UTP in the cytosol. DCTP deaminase (EC 3.5.4.13), encoded by WP_075664633.1.

Secondary transporters
- 2-Dehydro-3-deoxy-D-gluconate [extracellular space] + H+ [extracellular space] <=> 2-Dehydro-3-deoxy-D-gluconate [cytosol] + H+ [cytosol]. 2-dehydro-3-deoxy-D-gluconate transport via proton symport, reversible, no gene assigned.
- H+ [extracellular space] + D-Sorbitol [extracellular space] => H+ [cytosol] + D-Sorbitol [cytosol]. D sorbitol transport in via proton symport, encoded by WP_075664988.1.

Folate biosynthesis
- Dihydroneopterin => Glycolaldehyde + 2 Amino 4 hydroxy 6 hydroxymethyl 7 8 dihydropteridine in the cytosol. Dihydroneopterin aldolase, no gene assigned.
- Chorismate + Ammonium => 4-amino-4-deoxychorismate + H2O in the cytosol. PABB (EC 2.6.1.85), no gene assigned.

UTP/CTP de novo Synthesis
- (S)-Dihydroorotate + Menaquinone 6 <=> Orotate + Menaquinol 6 in the cytosol. DHORD3 (EC 1.3.3.1), encoded by WP_083667041.1.

Phenylacetyl-CoA pathway
- CoA + 2 H2O + 1,2-Dihydroxy-1,2-dihydrophenylacetyl-CoA => (3S)-3-Hydroxyadipyl-CoA + Acetyl-CoA + H+ + H2 in the cytosol. 1,2-Dihydroxy-1,2-dihydrophenylacetyl-CoA Hydratase/Isomerase/Ketothiolase complex, no gene assigned.

Riboflavin metabolism
- GTP + 3 H2O => Formate + 2 H+ + Diphosphate + 2 5 Diamino 6 hydroxy 4 5 phosphoribosylamino pyrimidine in the cytosol. GTP cyclohydrolase II, encoded by WP_075663763.1.
- H+ + H2O + 2 5 Diamino 6 hydroxy 4 5 phosphoribosylamino pyrimidine => 5-Amino-6-(5'-phosphoribosylamino)uracil + Ammonium in the cytosol. Diaminohydroxyphosphoribosylaminopyrimidine deaminase, encoded by WP_075664897.1.

Fatty Acid Degradation
- ATP + CoA + Tetradecanoate (n-C14:0) => AMP + Diphosphate + Tetradecanoyl-CoA (n-C14:0CoA) in the cytosol. Fatty acid  CoA ligase  tetradecanoate, encoded by WP_075663143.1 or WP_083666862.1.

Fatty Acid Metabolism
- Decanoate (n-C10:0) + 3 H+ + Malonyl-CoA + 2 NADPH => CO2 + CoA + Dodecanoate (n-C12:0) + H2O + 2 NADP+ in the cytosol. Fatty acid synthase  n C120 (EC 2.3.1.85), no gene assigned.
- H2O + Phosphatidyl 1D myo inositol => 1,2-Diacyl-sn-glycerol (dihexadecanoyl, n-C16:0) + H+ + 1D-myo-Inositol 1-phosphate in the cytosol. PLCD, no gene assigned.

Phosphate and sulfur
- Methanesulfonate + O2 + Flavin mononucleotide reduced => Formaldehyde + FMN + H+ + H2O + Sulfite in the cytosol. FmnRD dependent monooxygenase  methanesulfonate, encoded by WP_075663303.1.

Membrane bioenergetics
- FMN + H+ + NADPH => NADP+ + Flavin mononucleotide reduced in the cytosol. FMN reductase  NADPH dependent, encoded by WP_083666841.1.

Central Metabolism
- Menaquinone 8 [cytosol] + Succinate [cytosol] + 2 H+ [periplasm] => Fumarate [cytosol] + 2 H+ [cytosol] + Menaquinol 8 [cytosol]. Fumarate reductase / succinate dehydrogenase (irreversible) (periplasmic, membrane potential dissipating), encoded by WP_075663131.1 and WP_075663132.1 and WP_075663133.1.

One carbon pool by folate
- 5,6,7,8-Tetrahydrofolate + S Aminomethyldihydrolipoylprotein => 5,10-Methylenetetrahydrofolate + Ammonium + Dihydrolipolprotein in the cytosol. Glycine cleavage complex (EC 2.1.2.10), encoded by WP_075664243.1.

DGLU transport
- H+ [extracellular space] + D-Glutamate [extracellular space] => D-Glutamate [cytosol] + H+ [cytosol]. D glutamate transport in via proton symport, no gene assigned.

Glutamate metabolism
- L-Glutamine + H2O => L-Glutamate + Ammonium in the cytosol. Glutaminase (EC 6.3.5.5), encoded by WP_075664429.1.
- L-Glutamate + H2O + NADP+ <=> 2-Oxoglutarate + H+ + NADPH + Ammonium in the cytosol. Glutamate dehydrogenase (NADP) (EC 1.4.1.4), encoded by WP_075664138.1.

Glycogen Metabolism
- 1124 H2O + Glycogen (n=1500 repeat units) (glc alpha 1,4/6 glc) => 750 D-Glucose + 375 Maltose in the extracellular space. Glycogen hydrolysis by samylases, encoded by WP_075664001.1.

Calvin cycle/Pentose phosphate pathway
- (R)-S-Lactoylglutathione <=> Reduced glutathione + Methylglyoxal in the cytosol. Glyoxalase I; Ni-dependent (EC 4.4.1.5), no gene assigned.

Glycine, serine, alanine, and threonine metabolism
- L-Homoserine + NAD+ <=> L-Aspartate 4-semialdehyde + H+ + NADH in the cytosol. HSDx (EC 1.1.1.3), encoded by WP_075664022.1.

Energy Metabolism
- 2 H2 + NADP+ + Ferredoxin (oxidized form 4:2) <=> 3 H+ + NADPH + Ferredoxin (reduced form 4:2) in the cytosol. Ferredoxin NADPH linked hydrogenase, no gene assigned.
- FADH2 + 2 NAD+ + Ferredoxin (reduced form 4:2) <=> FAD + 2 NADH + Ferredoxin (oxidized form 4:2) in the cytosol. NAD:FAD oxidoreductase, encoded by WP_075663996.1 and WP_075663997.1.

Channel-type facilitator
- Potassium [cytosol] + H+ [extracellular space] => H+ [cytosol] + Potassium [extracellular space]. Potassium transport out via proton antiport, encoded by WP_075664567.1 or WP_083666962.1 or WP_083666963.1.

Respiratory chain
- D-Lactate + Menaquinone 6 => Pyruvate + Menaquinol 6 in the cytosol. LDH D1, no gene assigned.

1 2 Propanediol Catabolism
- CoA + NAD+ + Propanal <=> H+ + NADH + Propanoyl-CoA in the cytosol. Methylmalonate-semialdehyde dehydrogenase (propanol) (EC 1.2.1.87), no gene assigned.

Sugar Metabolism
- Maltoheptaose => Maltooligosyltrehalose in the cytosol. MOTS, encoded by WP_075664164.1.
- H2O + Maltooligosyltrehalose => Maltopentaose + Trehalose in the cytosol. MOTH, encoded by WP_075664180.1.

Nicotinate and nicotinamide metabolism
- H+ + Nicotinate + 5-Phospho-alpha-D-ribose 1-diphosphate => Nicotinate D-ribonucleotide + Diphosphate in the cytosol. NAPRTase (EC 2.4.2.11), encoded by WP_075664462.1.

Other
- H+ + Ammonia <=> Ammonium in the cytosol. Ammomnium proton dissociation, spontaneous (no gene).

NAD Metabolism
- H2O + NMN => Phosphate + N Ribosylnicotinamide C11H15N2O5 in the cytosol. Nicotinamide ribonucleotide phosphohydrolase (EC 3.1.3.5), no gene assigned.

Biomass and maintenance functions
- ATP + H2O => ADP + H+ + Phosphate in the cytosol. Nucleoside-triphosphatase (ATP) (EC 3.6.4.9), encoded by WP_075663399.1 or WP_075664614.1 or WP_083666867.1.
- ATP + H2O => ADP + H+ + Phosphate in the cytosol. ATP maintenance requirement (EC 3.6.1.15, 3.6.1.3, 3.6.1.5), spontaneous (no gene).

Nitrite metabolism
- Nitrate + Reduced thioredoxin => H2O + Nitrite + Oxidized thioredoxin in the cytosol. NTRARz, encoded by WP_075663674.1.

Amino Acid Metabolism
- Glyceraldehyde 3-phosphate + L-Glutamine + Alpha-D-Ribose 5-phosphate => L-Glutamate + H+ + 3 H2O + Phosphate + Pyridoxal 5'-phosphate in the cytosol. Pyridoxal-5-phosphate synthase, encoded by WP_075664386.1 and WP_075664387.1.
- N2-Acetyl-L-ornithine + L-Glutamate <=> N-Acetyl-L-glutamate + Ornithine in the cytosol. Ornithine transacetylase (EC 2.3.1.35), encoded by WP_075663351.1 or WP_075663899.1.

Photorespiration/Glyoxylate Degredation
- H+ + Oxalate => CO2 + Formate in the cytosol. Oxalate decarboxylase (EC 4.1.1.2), no gene assigned.

Gluconeogenesis
- H+ + Pyruvate + Lipoamide => CO2 + S-Acetyldihydrolipoamide in the cytosol. Pyruvate dehydrogenase (lipoamide) (EC 1.2.4.1), encoded by WP_075663127.1.
- CoA + S-Acetyldihydrolipoamide <=> Acetyl-CoA + Dihydrolipoamide in the cytosol. Pyruvate dehydrogenase (dihydrolipoamide) reversible (EC 2.3.1.12), no gene assigned.

Phenylalanine metabolism
- H2 + O2 + Phenylacetyl-CoA => 1,2-Dihydroxy-1,2-dihydrophenylacetyl-CoA in the cytosol. Phenylacetyl-CoA oxygenase/reductase, no gene assigned.

Respiration
- ATP + Diphosphate => ADP + Inorganic triphosphate in the cytosol. Polyphosphate kinase, encoded by WP_075663515.1.
- ATP + Phosphate => ADP + Diphosphate in the cytosol. Polyphosphate kinase, encoded by WP_075663515.1.

CoA Biosynthesis
- D-4'-Phosphopantothenate + ATP + L-Cysteine => N-((R)-4-Phosphopantothenoyl)-L-cysteine + AMP + H+ + Diphosphate in the cytosol. 4'-Phosphopantothenate:L-cysteine ligase (EC 6.3.2.5), encoded by WP_083666857.1.

Raffinose Metabolism
- H2O + Raffinose => D-Fructose + Melibiose in the cytosol. Raffinose hydrolyzing enzyme (EC 3.2.1.26), encoded by WP_075664866.1 or WP_083667002.1.

Nucleotides
- ATP + H+ + Sulfate => Adenosine 5'-phosphosulfate + Diphosphate in the cytosol. Sulfate adenylyltransferase (EC 2.7.7.4), encoded by WP_075664622.1 and WP_075664623.1.

Cofactor Metabolism
- Isochorismate + Succinic semialdehyde => 2-Succinyl-6-hydroxy-2,4-cyclohexadiene-1-carboxylate + Pyruvate in the cytosol. SHCHCS, encoded by WP_075663183.1.
- Fe2+ + Sirohydrochlorin 2 => 2 H+ + Siroheme in the cytosol. SHCHF2, encoded by WP_075664079.1.

Glycogen and sucrose metabolism
- H2O + Sucrose 6-phosphate => Phosphate + Sucrose in the cytosol. Sucrose-phosphate phosphatase (EC 3.1.3.24), no gene assigned.

Oxidoreduction of electron transfer metabolites
- H+ + NADPH + Succinyl-CoA <=> CoA + NADP+ + Succinic semialdehyde in the cytosol. Succinyl-coA reductase (NADPH) (EC 1.2.1.76), encoded by WP_083666806.1.

FUM transport
- Succinate [cytosol] + Fumarate [extracellular space] <=> Fumarate [cytosol] + Succinate [extracellular space]. Succinate:fumarate antiporter, encoded by WP_075663823.1 or WP_075664115.1.

Cofactor and Prosthetic Group Metabolism
- Hydrogen peroxide + Reduced thioredoxin => 2 H2O + Oxidized thioredoxin in the cytosol. Hydrogen peroxide reductase (thioredoxin) (EC 1.11.1.16), encoded by WP_075664446.1 and WP_075664700.1.

Tryptophan metabolism
- 2-Oxoglutarate + L-Tryptophan <=> L-Glutamate + Indolepyruvate in the cytosol. Tryptophan transaminase (EC 2.6.1.27), encoded by WP_075664384.1 or WP_075664411.1.